Organism: Phaeocystidibacter luteus. Proteins placed by automatic annotation (unreviewed entries).

Sub-pathway: 2-amino-4-hydroxy-6-hydroxymethyl-7,8-dihydropteridine diphosphate from 7,8-dihydroneopterin triphosphate
Step 3 of 4: dihydroneopterin aldolase (EC 4.1.2.25). Genes: folB (F8C67_07965, A0A6N6RI97)
  7,8-dihydroneopterin = 6-hydroxymethyl-7,8-dihydropterin + glycolaldehyde [RHEA:10540]

Sub-pathway: 7,8-dihydrofolate from 2-amino-4-hydroxy-6-hydroxymethyl-7,8-dihydropteridine diphosphate and 4-aminobenzoate
Step 1 of 2: dihydropteroate synthase (EC 2.5.1.15). Genes: folP (F8C67_09125, A0A6N6RG33)
  (7,8-dihydropterin-6-yl)methyl diphosphate + 4-aminobenzoate = 7,8-dihydropteroate + diphosphate [RHEA:19949]

Sub-pathway: 5,6,7,8-tetrahydrofolate from 7,8-dihydrofolate
Step 1 of 1: dihydrofolate reductase (EC 1.5.1.3). Genes: F8C67_05345 (A0A6N6RKZ4)
  (6S)-5,6,7,8-tetrahydrofolate + NADP(+) = 7,8-dihydrofolate + NADPH + H(+) [RHEA:15009]

Not placed at a step:
Other members. Genes: folK (F8C67_14050, A0A6N6RDU4)

Pathway: tetrahydrofolate biosynthesis (cofactor biosynthesis) in Phaeocystidibacter luteus.
